L-leucine biosynthesis in Aspergillus nidulans FGSC A4

Class: Amino-acid biosynthesis. Proteins placed by automatic annotation (unreviewed entries).

Sub-pathway: L-leucine from 3-methyl-2-oxobutanoate
Step 2 of 4: 3-isopropylmalate dehydratase (EC 4.2.1.33). Genes: ANIA_05886 (Q5B0P4)
  (2R,3S)-3-isopropylmalate = (2S)-2-isopropylmalate [RHEA:32287]
Step 3 of 4: 3-isopropylmalate dehydrogenase (EC 1.1.1.85). Genes: ANIA_02793 (Q5B9I7), ANIA_00912 (Q5BEW8)
  (2R,3S)-3-isopropylmalate + NAD(+) = 4-methyl-2-oxopentanoate + CO2 + NADH [RHEA:32271]
